# External stimuli response > pathogen > defense mechanisms > systemic acquired resistance (SAR) > pipecolic acid metabolism

Organism: Zea mays
Source: MapMan bin assignment (MapMan store resource 537)

External stimuli response > pathogen > defense mechanisms > systemic acquired resistance (SAR) > pipecolic acid metabolism > cyclodeaminase (SARD4) (4):
LOC100283455, Zm00001d033212, Zm00001d047580, Zm00001d047643

External stimuli response > pathogen > defense mechanisms > systemic acquired resistance (SAR) > pipecolic acid metabolism > pipecolate N-hydroxylase (FMO1) (2):
- LOC103631795 (probable flavin-containing monooxygenase 1)
- LOC103639506 (probable flavin-containing monooxygenase 1)

External stimuli response > pathogen > defense mechanisms > systemic acquired resistance (SAR) > pipecolic acid metabolism > pipecolate oxidase (SOX) (5):
LOC100280078 LOC103635090 LOC100283154 LOC100273204 LOC100283462

Identifier: 26.9.3.1.5
Parent bin: External stimuli response > pathogen > defense mechanisms > systemic acquired resistance (SAR)
Child terms with annotated genes: External stimuli response > pathogen > defense mechanisms > systemic acquired resistance (SAR) > pipecolic acid metabolism > cyclodeaminase (SARD4) (4); External stimuli response > pathogen > defense mechanisms > systemic acquired resistance (SAR) > pipecolic acid metabolism > pipecolate N-hydroxylase (FMO1) (2); External stimuli response > pathogen > defense mechanisms > systemic acquired resistance (SAR) > pipecolic acid metabolism > pipecolate oxidase (SOX) (5)
